Organism: Rattus norvegicus (translated from human by orthology)
Evidence: text mining, prediction, high-throughput screens or automatic expansion of pathway diagrams; not curated as such by hand

Text-mined or predicted regulation:
- Phosphorylation at Ser415 by Cdk2 [KEA; PMID 17570479]; Gsk3b [KEA; PMID 17570479]

Target: Zfp217
Identifier: D4AB75